Riboflavin biosynthesis in Vicingus serpentipes

Class: Cofactor biosynthesis. Proteins placed by automatic annotation (unreviewed entries).

Sub-pathway: 2-hydroxy-3-oxobutyl phosphate from D-ribulose 5-phosphate
Step 1 of 1: 3,4-dihydroxy-2-butanone-4-phosphate synthase (EC 4.1.99.12); GTP cyclohydrolase II (EC 3.5.4.25). Genes: ribBA (FRY74_01240, A0A5C6RWU9)
  D-ribulose 5-phosphate = (2S)-2-hydroxy-3-oxobutyl phosphate + formate + H(+) [RHEA:18457]
  GTP + 4 H2O = 2,5-diamino-6-hydroxy-4-(5-phosphoribosylamino)-pyrimidine + formate + 2 phosphate + 3 H(+) [RHEA:23704]

Sub-pathway: 5-amino-6-(D-ribitylamino)uracil from GTP
Step 2 of 4: diaminohydroxyphosphoribosylaminopyrimidine deaminase (EC 3.5.4.26); 5-amino-6-(5-phosphoribosylamino)uracil reductase (EC 1.1.1.193). Genes: ribD (FRY74_07685, A0A5C6RTM3)
  2,5-diamino-6-hydroxy-4-(5-phosphoribosylamino)-pyrimidine + H2O + H(+) = 5-amino-6-(5-phospho-D-ribosylamino)uracil + NH4(+) [RHEA:21868]
  5-amino-6-(5-phospho-D-ribitylamino)uracil + NADP(+) = 5-amino-6-(5-phospho-D-ribosylamino)uracil + NADPH + H(+) [RHEA:17845]

Sub-pathway: riboflavin from 2-hydroxy-3-oxobutyl phosphate and 5-amino-6-(D-ribitylamino)uracil
Step 1 of 2: 6,7-dimethyl-8-ribityllumazine synthase (EC 2.5.1.78). Genes: ribH (FRY74_05675, A0A5C6RVY8)
  (2S)-2-hydroxy-3-oxobutyl phosphate + 5-amino-6-(D-ribitylamino)uracil = 6,7-dimethyl-8-(1-D-ribityl)lumazine + phosphate + 2 H2O + H(+) [RHEA:26152]
